Cell division > meiotic recombination > meiotic crossover > class II interference-insensitive crossover pathway > MUS81-dependent pathway > MUS81-EME1 Holliday junction cleavage heterodimer
Lotus japonicus, MapMan bin assignment (MapMan store resource 543)

Identifier: 13.3.5.2.1.1
Parent bin: Cell division > meiotic recombination > meiotic crossover > class II interference-insensitive crossover pathway > MUS81-dependent pathway
Child terms with annotated genes: Cell division > meiotic recombination > meiotic crossover > class II interference-insensitive crossover pathway > MUS81-dependent pathway > MUS81-EME1 Holliday junction cleavage heterodimer > component MUS81 (1); Cell division > meiotic recombination > meiotic crossover > class II interference-insensitive crossover pathway > MUS81-dependent pathway > MUS81-EME1 Holliday junction cleavage heterodimer > component EME1 (1)

Cell division > meiotic recombination > meiotic crossover > class II interference-insensitive crossover pathway > MUS81-dependent pathway > MUS81-EME1 Holliday junction cleavage heterodimer > component MUS81 (1):
lotjagi3g1v0115900

Cell division > meiotic recombination > meiotic crossover > class II interference-insensitive crossover pathway > MUS81-dependent pathway > MUS81-EME1 Holliday junction cleavage heterodimer > component EME1 (1):
- lotjagi4g1v0405500
